# Biscogniauxia mediterranea AZ0048 v1.0 (Bisme1)

Carbohydrate-active enzymes of this genome, by CAZy family (JGI protein ids).
Taxonomy ID: 97377
Lineage: cellular organisms; Eukaryota; Opisthokonta; Fungi; Dikarya; Ascomycota; saccharomyceta; Pezizomycotina; leotiomyceta; sordariomyceta; Sordariomycetes; Xylariomycetidae; Xylariales; Xylariaceae; Biscogniauxia
PMID: 34797921
Glycoside Hydrolases (GH) in 253 proteins; GlycosylTransferases (GT) in 90 proteins; Polysaccharide Lyases (PL) in 16 proteins; Carbohydrate Esterases (CE) in 24 proteins; Auxiliary Activitys (AA) in 90 proteins; Carbohydrate-Binding Modules (CBM) in 41 proteins

GH1
  514976
GH2
  618671
  631037
  617892
  679413
  637893
  682770
  629475
GH3
  688933
  678858
  674394
  694982
  682803
  673588
  50808
  684519
  647308
  315251
  688615
  264442
  633357
  503751
  683459
  659586
  138080
  618538
  692918
GH5
  680448
  657639
  417607
  9394
  549612
  675426
  683856
  620111
  661306
  688927
  403428
  629003
  639054
  472187
  265083
  692970
  678909
GH6
  407401
GH7
  347589
  685652
  556543
  693577
GH10
  279642
  418435
GH10+CBM1
  30094
GH11
  617802
  648851
GH12
  317728
GH13
  616050
  9042
  132904
  652094
  662869
GH13+CBM20
  682925
GH13+GH133
  675320
GH15
  265089
  668289
GH15+CBM20
  672920
  677353
GH16
  647389
  693655
  679767
  557250
  222677
  462722
  692749
  677108
  72562
  109801
  676058
  331221
  678573
  621854
  627963
  655826
  683408
  680187
  34734
GH16+CBM1
  672400
GH17
  630290
  656308
  527799
  658194
  288240
  242282
  647102
GH18
  108737
  620209
  691914
  657749
  692052
  669463
  672441
  631502
  650253
  306889
  688717
GH18+CBM1
  304775
GH18+CBM18+GH18
  650321
GH20
  49220
  663311
  656029
GH27
  665114
GH27+CBMnc
  674284
GH28
  689154
  675717
  633254
  468996
GH29
  681256
GH30
  676988
  510161
GH31
  520095
  681294
  662403
  650629
  654692
  624263
GH32
  631978
GH35
  685046
  693456
  694971
  682325
  691373
GH36
  594076
  660354
GH37
  620315
  678162
GH38
  596717
GH42
  646063
GH43
  692102
  675900
  186169
  152440
  625823
  469019
  613991
  418454
  160637
  635998
  661169
GH43+CBM35
  664098
  641743
  645383
GH43+CBM91
  621849
GH43+CBMnc
  683532
  557281
GH43+GH43
  619048
GH45
  665919
GH47
  518976
  506597
  691211
  664141
  633925
  657448
  680049
  240798
  677298
GH51
  690876
  677315
GH53
  680761
GH54+CBM42
  501994
GH55
  209099
  633424
  678677
  665475
  667998
  665755
GH62
  693022
GH63
  641072
GH64
  459044
  665435
  671129
  681826
  654991
GH67
  684186
GH71
  689760
  681624
GH72
  678043
  667747
  665970
  691648
GH72+CBM43
  237331
  636999
GH74+CBM1
  691233
GH75
  694913
GH76
  686377
  668971
  13009
  525274
  473048
  676647
  650483
  672899
  225645
GH78
  665247
  666303
  681122
  661713
  632828
GH79
  692653
  681379
  679062
  546412
  688082
GH81
  683115
GH92
  634444
  670289
  687837
  666754
  653583
  682657
GH93
  677195
  282474
  641846
GH94
  694783
GH95
  691848
GH105
  109240
  676345
  264377
GH115
  685378
GH125
  679469
  174402
  672411
GH127
  657874
GH128
  132785
  666528
  647761
  621351
GH131
  678802
GH131+CBM1
  567234
GH132
  352834
  680615
GH142
  645100
GH146
  693269
GH152
  674542
GH154
  664311
GHnc
  689736
  651962
  624906
  617126
  672931
  335036
GT1
  616162
  643720
  476410
  662874
  219347
  449872
GT2
  673667
  169021
  670260
  652729
  639871
  621043
  126160
  692786
  51373
  206270
  288347
  687086
GT3
  654632
GT4
  677871
  637786
  695571
  44992
  613199
  624564
GT8
  646476
  382651
  665576
GT15
  140982
  148043
  690690
  547307
  691229
  622424
GT17
  620291
GT20
  652537
  119072
  639032
GT21
  54116
GT22
  674099
  373497
  678321
  125457
GT24
  239517
GT31
  680252
  678278
GT32
  672077
  232301
GT33
  404228
GT34
  688342
  331182
GT35
  678058
GT39
  693775
  523102
  255239
GT41
  143260
GT48
  668446
GT50
  625106
GT57
  683140
  25330
GT58
  587163
GT59
  300132
GT62
  648621
  690713
  606648
  642993
GT66
  620328
GT69
  172896
  639524
  360198
GT71
  633876
GT76
  631079
GT90
  663370
  678281
  650097
  625887
  403070
GT139
  622426
GTnc
  688554
  676353
  643002
  659225
  668374
  662850
  663501
  624450
  644916
  617889
  109655
  663609
PL1
  684600
  92649
  592925
  67848
  645079
  631042
PL3
  683473
  671240
  675265
  678675
PL4
  678363
  290287
  189453
  695525
PL26
  667280
PL42
  609472
CE1
  683435
  3970
  679305
  582264
CE3
  190774
CE4
  695235
CE5
  668729
  680206
  667972
  653542
  674912
  664944
CE8
  647256
  637350
CE9
  138141
CE12
  691519
  678513
  688473
CE15
  691277
  425607
CE16
  676958
  679194
AA1
  661332
  419536
  579891
  650120
  683891
  681969
  144939
  677685
  677585
  657846
  618235
  670730
  672488
  693962
  647974
AA2
  651052
  690654
  614793
  101004
AA3
  687855
  629670
  651883
  367198
  654680
  694653
  209742
  655330
  675689
  678465
  641448
  467809
  643640
  673238
  546898
  84240
  613216
  669023
  686285
  613462
AA4
  674568
  688619
  640832
AA5
  693030
  669747
AA6
  624184
AA7
  672669
  236693
AA8
  632701
  681631
  149333
AA8+AA3
  630854
  261445
  674435
AA9
  682435
  485754
  313621
  689318
  678356
  679820
  618025
  680370
  661170
  326650
  684602
  674652
  691176
  673033
  496285
  676977
  689719
  671625
  679248
AA9+CBM1
  492789
  694905
  410300
  150623
  683276
AA11
  636938
  648465
  492910
  319908
AA12
  633690
  663765
  672541
AA14
  674625
AA16
  689022
  680259
CBM1+GH6
  435255
CBM13
  665866
CBM18
  678722
CBM18+CBM18+CE4
  395222
CBM18+CE4+CBM18+CBM18
  687294
CBM18+GH16
  672990
CBM21
  680060
CBM48
  684318
  637971
CBM48+GH13
  612984
CBM50
  679005
  680149
  507074
CBM50+CBM50
  516890
CBM50+CBM50+CBM50+CBM50
  670015
CBM52
  580970
CBM63
  665877